Carbohydrate-active enzymes of one genome, by CAZy family (locus or protein name [GenBank protein]).
Glycoside Hydrolases (GH) in 69 proteins; GlycosylTransferases (GT) in 55 proteins; Polysaccharide Lyases (PL) in 7 proteins; Carbohydrate Esterases (CE) in 9 proteins; Auxiliary Activitys (AA) in 4 proteins; Carbohydrate-Binding Modules (CBM) in 31 proteins

GH1 (3): Ndas_3225 [ADH68631.1]; Ndas_2534 [ADH67953.1]; Ndas_0808 [ADH66252.1]
GH2 (3): Ndas_4827 [ADH70210.1]; Ndas_1086 [ADH66528.1]; Ndas_4911 [ADH70294.1]
GH3 (4): Ndas_3729 [ADH69127.1]; Ndas_5261 [ADH70641.1]; Ndas_0656 [ADH66101.1]; Ndas_1022 [ADH66465.1]
GH3+CBM6 (1): Ndas_5566 [ADH70945.1]
GH5+CBM5 (1): Ndas_1368 [ADH66800.1]
GH6+CBM2 (1): Ndas_4194 [ADH69587.1]
GH10 (2): Ndas_2218 [ADH67640.1]; Ndas_3986 [ADH69383.1]
GH10+CBM2 (1): Ndas_2447 [ADH67867.1]
GH11+CBM2 (1): Ndas_2710 [ADH68124.1]
GH13 (7): Ndas_2294 [ADH67716.1]; Ndas_2269 [ADH67691.1]; Ndas_2932 [ADH68342.1]; Ndas_0248 [ADH65697.1]; Ndas_3357 [ADH68762.1]; Ndas_0249 [ADH65698.1]; Ndas_0695 [ADH66140.1]
GH13+CBM20 (1): Ndas_0930 [ADH66374.1]
GH15 (3): Ndas_4565 [ADH69952.1]; Ndas_1406 [ADH66838.1]; Ndas_5373 (fragment) [ADH70753.1]
GH16 (1): Ndas_1590 [ADH67019.1]
GH16+CBM13 (1): Ndas_1538 [ADH66967.1]
GH18 (1): Ndas_0763 [ADH66208.1]
GH18+CBM5 (1): Ndas_3770 [ADH69168.1]
GH20 (2): Ndas_0578 [ADH66025.1]; Ndas_2363 [ADH67785.1]
GH26 (1): Ndas_3975 [ADH69372.1]
GH31 (1): Ndas_4927 [ADH70310.1]
GH36 (2): Ndas_4910 [ADH70293.1]; Ndas_4826 [ADH70209.1]
GH42 (1): Ndas_5560 [ADH70939.1]
GH43 (2): Ndas_0989 [ADH66433.1]; Ndas_1082 [ADH66524.1]
GH43+CBM91 (1): Ndas_2459 [ADH67879.1]
GH51 (1): Ndas_0755 [ADH66200.1]
GH64 (1): Ndas_4760 [ADH70145.1]
GH65 (1): Ndas_1109 [ADH66550.1]
GH74+CBM2 (1): Ndas_5562 [ADH70941.1]
GH77 (1): Ndas_3414 [ADH68819.1]
GH81 (1): Ndas_3302 [ADH68708.1]
GH92 (1): Ndas_3507 [ADH68908.1]
GH95 (1): Ndas_5561 [ADH70940.1]
GH114 (1): Ndas_0765 [ADH66210.1]
GH178 (1): Ndas_0389 [ADH65837.1]
GH184 (2): Ndas_2152 [ADH67574.1]; Ndas_3901 [ADH69298.1]
GHnc (4): Ndas_0148 [ADH65598.1]; Ndas_4761 [ADH70146.1]; Ndas_4021 [ADH69418.1]; Ndas_0104 [ADH65555.1]
GT1 (10): Ndas_4707 [ADH70093.1]; Ndas_4715 [ADH70101.1]; Ndas_4727 [ADH70113.1]; Ndas_4700 [ADH70086.1]; Ndas_4699 [ADH70085.1]; Ndas_4408 [ADH69797.1]; Ndas_0796 [ADH66240.1]; Ndas_4711 [ADH70097.1]; Ndas_4716 [ADH70102.1]; Ndas_4726 [ADH70112.1]
GT2 (15): Ndas_1579 [ADH67008.1]; Ndas_5268 [ADH70648.1]; Ndas_3764 [ADH69162.1]; Ndas_5398 [ADH70777.1]; Ndas_2785 [ADH68198.1]; Ndas_2271 [ADH67693.1]; Ndas_1578 [ADH67007.1]; Ndas_3864 [ADH69261.1]; Ndas_1719 [ADH67148.1]; Ndas_3875 [ADH69272.1]; Ndas_3775 [ADH69173.1]; Ndas_1570 [ADH66999.1]; Ndas_3973 [ADH69370.1]; Ndas_5165 [ADH70545.1]; Ndas_0619 [ADH66066.1]
GT4 (14): Ndas_5208 [ADH70588.1]; Ndas_3707 [ADH69105.1]; Ndas_0391 [ADH65839.1]; Ndas_0580 [ADH66027.1]; Ndas_3146 [ADH68555.1]; Ndas_0542 [ADH65989.1]; Ndas_3774 [ADH69172.1]; Ndas_3851 [ADH69248.1]; Ndas_0584 [ADH66031.1]; Ndas_0821 [ADH66265.1]; Ndas_1573 [ADH67002.1]; Ndas_3020 [ADH68430.1]; Ndas_4336 [ADH69725.1]; Ndas_5198 [ADH70578.1]
GT9 (2): Ndas_1571 [ADH67000.1]; Ndas_1567 [ADH66996.1]
GT20 (1): Ndas_4206 [ADH69598.1]
GT28 (2): Ndas_1807 [ADH67235.1]; Ndas_0897 [ADH66341.1]
GT39 (1): Ndas_4076 [ADH69472.1]
GT51 (4): Ndas_5307 [ADH70687.1]; Ndas_4845 [ADH70228.1]; Ndas_0250 [ADH65699.1]; Ndas_0388 [ADH65836.1]
GT119 (3): Ndas_0896 [ADH66340.1]; Ndas_3384 [ADH68789.1]; Ndas_5249 [ADH70629.1]
GTnc (3): Ndas_0618 [ADH66065.1]; Ndas_3853 [ADH69250.1]; Ndas_3848 [ADH69245.1]
PL1 (3): Ndas_5013 [ADH70394.1]; Ndas_2941 [ADH68351.1]; Ndas_0537 [ADH65984.1]
PL11 (1): Ndas_3493 [ADH68894.1]
PL14 (1): Ndas_5472 [ADH70851.1]
CE1 (1): Ndas_0048 [ADH65500.1]
CE1+CBM2 (1): Ndas_2245 [ADH67667.1]
CE4 (3): Ndas_1932 [ADH67359.1]; Ndas_0800 [ADH66244.1]; Ndas_0801 [ADH66245.1]
CE8 (1): Ndas_1391 [ADH66823.1]
CE9 (1): Ndas_3714 [ADH69112.1]
CE14 (2): Ndas_3908 [ADH69305.1]; Ndas_0096 [ADH65547.1]
AA10 (3): Ndas_3518 [ADH68919.1]; Ndas_5303 [ADH70683.1]; Ndas_4281 [ADH69670.1]
AA10+CBM2 (1): Ndas_2446 [ADH67866.1]
CBM2 (1): Ndas_0205 [ADH65655.1]
CBM2+GH18 (2): Ndas_0361 [ADH65809.1]; Ndas_0360 [ADH65808.1]
CBM2+GH48 (1): Ndas_2448 [ADH67868.1]
CBM2+GH6 (2): Ndas_2449 [ADH67869.1]; Ndas_3519 [ADH68920.1]
CBM2+PL11 (1): Ndas_0923 [ADH66367.1]
CBM4+GH9+CBM2 (1): Ndas_4558 [ADH69945.1]
CBM5 (1): Ndas_0036 [ADH65488.1]
CBM5+GH19 (1): Ndas_1329 [ADH66761.1]
CBM6 (1): Ndas_2322 [ADH67744.1]
CBM13 (2): Ndas_1461 [ADH66892.1]; Ndas_2967 [ADH68377.1]
CBM13+GH62 (1): Ndas_2942 [ADH68352.1]
CBM35+PL9 (1): Ndas_1008 [ADH66451.1]
CBM48+GH13 (3): Ndas_2820 [ADH68232.1]; Ndas_2267 [ADH67689.1]; Ndas_0246 [ADH65695.1]

This is Nocardiopsis dassonvillei subsp. dassonvillei DSM 43111.